L-cysteine biosynthesis in Xiphophorus maculatus

Class: Amino-acid biosynthesis. Proteins placed by automatic annotation (unreviewed entries).

Sub-pathway: L-cysteine from L-homocysteine and L-serine
Step 1 of 2: cystathionine beta-synthase (EC 4.2.1.22). Genes: ENSXMAG00000008139.2 (M4A126), ENSXMAG00000012095.2 (M4ACD3)
  L-homocysteine + L-serine = L,L-cystathionine + H2O [RHEA:10112]
Step 2 of 2: cystathionine gamma-lyase (EC 4.4.1.1); homocysteine desulfhydrase (EC 4.4.1.2). Genes: ENSXMAG00000005461.2 (M3ZTF0)
  L,L-cystathionine + H2O = 2-oxobutanoate + L-cysteine + NH4(+) [RHEA:14005]
  L-homoserine = 2-oxobutanoate + NH4(+) [RHEA:24923]
  L-cysteine + H2O = hydrogen sulfide + pyruvate + NH4(+) + H(+) [RHEA:24931]
  L-homocysteine + H2O = 2-oxobutanoate + hydrogen sulfide + NH4(+) + H(+) [RHEA:14501]
  L-selenocystathionine + H2O = L-selenocysteine + 2-oxobutanoate + NH4(+) [RHEA:31151]
Step 2 of 2: cystathionine gamma-lyase (EC 4.4.1.1); homocysteine desulfhydrase (EC 4.4.1.2). Genes: ENSXMAG00000005461.2 (A0A3B5RFE3)
  L,L-cystathionine + H2O = 2-oxobutanoate + L-cysteine + NH4(+) [RHEA:14005]
  L-cysteine + H2O = hydrogen sulfide + pyruvate + NH4(+) + H(+) [RHEA:24931]
  L-homocysteine + H2O = 2-oxobutanoate + hydrogen sulfide + NH4(+) + H(+) [RHEA:14501]
  L-homoserine = 2-oxobutanoate + NH4(+) [RHEA:24923]
  L-selenocystathionine + H2O = L-selenocysteine + 2-oxobutanoate + NH4(+) [RHEA:31151]
